# Protein biosynthesis > translation initiation > Pre-Initiation Complex (PIC) module > eIF3 mRNA-to-PIC binding complex > component eIF3b

Organism: Punica granatum
Source: MapMan bin assignment (PLAZA 5.0)

Genes assigned to this bin (1):
- PGR031G2892

Identifier: 17.4.1.3.2
Parent bin: Protein biosynthesis > translation initiation > Pre-Initiation Complex (PIC) module > eIF3 mRNA-to-PIC binding complex
